A KEGG organism pathway
Organism: Chryseobacterium manosquense (Prokaryotes > Bacteria > Bacteroidota > Chryseobacterium)
Projected from a reference pathway through KEGG orthologs, so not all of it need apply to this organism.
Only part of this genome's gene assignments is listed here.

Genes:
- H0S70_07375: protein-glutamate O-methyltransferase CheR [K00575; EC 2.1.1.80]

The pathway described above: Bacterial chemotaxis - Chryseobacterium manosquense
KEGG pathway cmaq02030
Class: Cellular Processes > Cell motility
